Protein homeostasis > protein quality control > smallHsp holdase chaperone activities > class-ER protein
Ceratophyllum demersum, MapMan bin assignment (PLAZA 5.0)

Identifier: 19.1.8.12
Parent bin: Protein homeostasis > protein quality control > smallHsp holdase chaperone activities

Genes assigned to this bin (3):
- CDE04G3561
- CDE08G1187
- CDE02G4055
